Regulon: ORGLA09G0036000 targets (part 11 of 14)
Species: Oryza glaberrima
Database: PlantRegMap

Genes with the motif in their promoter, continued:
ORGLA08G0133900, ORGLA07G0097900, ORGLA04G0191100, ORGLA03G0252800, EPlOGLG00000027042, ORGLA03G0016000, EPlOGLG00000023744, ORGLA08G0156000, ORGLA12G0138200, EPlOGLG00000025401, ORGLA04G0274500, ORGLA04G0161200, ORGLA07G0178100, ORGLA01G0364900, ORGLA11G0007000, EPlOGLG00000001450, ORGLA06G0020400, ORGLA09G0058400, ORGLA06G0108800, ORGLA02G0014200, ORGLA12G0143300, ORGLA04G0082800, ORGLA03G0007600, ORGLA06G0181400, ORGLA03G0216800,
ORGLA06G0212500, ORGLA04G0076100, ORGLA09G0068100, ORGLA03G0412100, ORGLA07G0000200, EPlOGLG00000034176, ORGLA03G0386000, ORGLA02G0348700, ORGLA11G0067800, ORGLA01G0034500, EPlOGLG00000032356, EPlOGLG00000004989, ORGLA01G0310600, ORGLA08G0078300, ORGLA12G0083400, ORGLA07G0235400, ORGLA08G0220400, ORGLA10G0128200, ORGLA03G0276200, ORGLA02G0024500, EPlOGLG00000030584, ORGLA07G0041000, ORGLA09G0139400, ORGLA06G0045700, ORGLA02G0176900,
ORGLA08G0105500, ORGLA01G0061900, ORGLA01G0101700, ORGLA03G0002800, ORGLA02G0086900, ORGLA05G0212000, ORGLA03G0165400, ORGLA01G0359800, ORGLA09G0058000, EPlOGLG00000025446, EPlOGLG00000031843, EPlOGLG00000010271, ORGLA12G0106900, EPlOGLG00000007093, ORGLA01G0076300, ORGLA02G0179600, ORGLA02G0007000, ORGLA03G0013600, ORGLA05G0138800, ORGLA01G0037500, ORGLA02G0152500, EPlOGLG00000031342, ORGLA05G0223400, ORGLA04G0257600, ORGLA01G0408100,
ORGLA09G0086700, ORGLA02G0103800, ORGLA10G0046000, ORGLA03G0148900, ORGLA02G0289100, ORGLA08G0222800, ORGLA12G0020600, EPlOGLG00000025094, EPlOGLG00000003339, ORGLA06G0156400, ORGLA03G0050800, ORGLA07G0167400, EPlOGLG00000019494, ORGLA02G0103500, ORGLA05G0226400, EPlOGLG00000039275, EPlOGLG00000035506, ORGLA11G0046400, ORGLA05G0150400, ORGLA12G0161700, ORGLA04G0193600, EPlOGLG00000018529, ORGLA04G0201200, ORGLA02G0116500, ORGLA06G0236900,
ORGLA03G0132800, ORGLA09G0117300, ORGLA01G0041500, EPlOGLG00000025487, ORGLA06G0158000, ORGLA01G0302900, EPlOGLG00000002070, ORGLA09G0135300, ORGLA03G0351500, ORGLA05G0022300, ORGLA02G0114900, ORGLA06G0033300, ORGLA02G0206800, ORGLA02G0061800, ORGLA05G0100300, ORGLA03G0088600, ORGLA02G0019200, EPlOGLG00000027548, ORGLA02G0146600, ORGLA04G0249700, ORGLA09G0148400, ORGLA08G0026000, ORGLA05G0012000, ORGLA11G0217000, ORGLA08G0124600,
ORGLA12G0045000, ORGLA08G0111900, ORGLA12G0051600, EPlOGLG00000003553, ORGLA03G0319300, ORGLA06G0023600, ORGLA09G0119300, EPlOGLG00000029572, ORGLA09G0130500, ORGLA03G0348400, ORGLA05G0241300, ORGLA08G0039800, ORGLA06G0034100, EPlOGLG00000014993, ORGLA01G0325700, ORGLA02G0201000, ORGLA01G0245400, ORGLA03G0407400, ORGLA11G0119700, ORGLA07G0195300, ORGLA02G0108800, ORGLA08G0102500, ORGLA03G0178800, ORGLA05G0105100, ORGLA10G0004200,
ORGLA02G0056600, ORGLA03G0272300, ORGLA06G0059700, ORGLA06G0007300, ORGLA11G0175600, ORGLA01G0211500, EPlOGLG00000003780, EPlOGLG00000007919, ORGLA01G0401000, EPlOGLG00000020051, ORGLA04G0083000, ORGLA08G0128900, ORGLA01G0063100, ORGLA02G0089300, ORGLA01G0068000, ORGLA10G0082700, ORGLA02G0299400, ORGLA05G0214700, ORGLA01G0344100, ORGLA08G0007300, EPlOGLG00000030540, ORGLA03G0191100, ORGLA05G0045800, ORGLA03G0181100, ORGLA03G0119100,
EPlOGLG00000034502, ORGLA05G0055900, ORGLA02G0167800, ORGLA05G0112400, ORGLA04G0212700, ORGLA11G0056000, ORGLA04G0112100, ORGLA03G0032400, EPlOGLG00000008257, COQ6, ORGLA10G0162300, ORGLA04G0237400, EPlOGLG00000040463, ORGLA06G0108000, ORGLA08G0057300, ORGLA06G0038700, ORGLA09G0165500, ORGLA05G0238100, ORGLA09G0072700, ORGLA07G0243400, EPlOGLG00000034096, ORGLA05G0014200, ORGLA05G0009000, ORGLA09G0113400, ORGLA10G0091400,
ORGLA06G0160300, ORGLA08G0173400, EPlOGLG00000031443, EPlOGLG00000024565, ORGLA06G0104000, ORGLA07G0032600, ORGLA04G0016100, ORGLA08G0002900, ORGLA06G0232900, ORGLA08G0063100, ORGLA08G0199800, ORGLA04G0155200, ORGLA04G0091800, ORGLA02G0307300, ORGLA01G0181400, EPlOGLG00000032361, ORGLA01G0112700, ORGLA11G0003400, ORGLA02G0295700, ORGLA07G0099600, ORGLA01G0210500, ORGLA08G0129300, ORGLA07G0207800, ORGLA06G0044200, ORGLA03G0286400,
ORGLA03G0363300, EPlOGLG00000024866, ORGLA03G0243800, ORGLA07G0063000, EPlOGLG00000017019, ORGLA12G0107100, ORGLA09G0006500, ORGLA06G0126600, ORGLA02G0206000, ORGLA01G0334000, ORGLA04G0080400, ORGLA02G0173800, ORGLA11G0130100, EPlOGLG00000012681, ORGLA03G0200400, EPlOGLG00000034206, ORGLA05G0230300, EPlOGLG00000034076, ORGLA04G0026400, ORGLA03G0037400, EPlOGLG00000003152, EPlOGLG00000029974, ORGLA06G0055100, ORGLA04G0113100, EPlOGLG00000016580,
ORGLA01G0267500, ORGLA10G0137900, ORGLA08G0127500, ORGLA06G0010900, ORGLA04G0256200, ORGLA04G0171100, EPlOGLG00000034424, ORGLA06G0070600, ORGLA01G0186200, EPlOGLG00000012902, ORGLA08G0084700, ORGLA04G0148700, ORGLA08G0198800, ORGLA07G0075000, ORGLA01G0062400, ORGLA11G0201300, ORGLA12G0118000, ORGLA04G0200400, EPlOGLG00000009496, ORGLA06G0144400, ORGLA03G0412600, ORGLA02G0062700, EPlOGLG00000001558, ORGLA07G0248200, ORGLA04G0123900,
ORGLA01G0404000, ORGLA03G0360200, ORGLA07G0207200, ORGLA02G0227700, ORGLA01G0081500, EPlOGLG00000009674, ORGLA08G0192600, ORGLA03G0342900, ORGLA08G0026100, ORGLA10G0146400, ORGLA11G0209600, ORGLA02G0299700, EPlOGLG00000040432, ORGLA02G0323700, ORGLA09G0103700, ORGLA07G0254500, EPlOGLG00000040607, EPlOGLG00000031533, ORGLA04G0211600, EPlOGLG00000002636, ORGLA03G0098300, ORGLA06G0003000, ORGLA01G0301200, ORGLA03G0162500, EPlOGLG00000032589,
ORGLA02G0212900, ORGLA12G0045300, ORGLA11G0012700, ORGLA02G0193700, EPlOGLG00000021326, ORGLA06G0096800, EPlOGLG00000038849, ORGLA03G0099800, ORGLA03G0174600, ORGLA09G0016900, EPlOGLG00000023725, ORGLA07G0208600, ORGLA01G0065600, ORGLA03G0375500, ORGLA08G0179600, ORGLA05G0021200, ORGLA07G0153400, EPlOGLG00000008940, EPlOGLG00000035875, ORGLA12G0054000, ORGLA05G0073300, EPlOGLG00000027147, ORGLA09G0128100, ORGLA02G0112500, ORGLA04G0126500,
ORGLA09G0176600, ORGLA09G0091100, EPlOGLG00000018838, ORGLA06G0207700, ORGLA07G0003600, ORGLA02G0069400, EPlOGLG00000004558, EPlOGLG00000033386, ORGLA08G0208900, ORGLA07G0004900, EPlOGLG00000032357, ORGLA08G0076600, EPlOGLG00000014446, ORGLA04G0114800, EPlOGLG00000037553, EPlOGLG00000011875, ORGLA07G0266800, EPlOGLG00000037621, EPlOGLG00000019797, ORGLA04G0139900, EPlOGLG00000001873, ORGLA05G0008500, ORGLA12G0034400, ORGLA12G0096700, ORGLA07G0247200,
ORGLA02G0201700, ORGLA03G0139800, ORGLA06G0077800, ORGLA01G0033500, EPlOGLG00000002201, ORGLA05G0028700, ORGLA08G0190800, ORGLA11G0115700, ORGLA03G0071400, ORGLA01G0361100, ORGLA04G0114500, ORGLA03G0155700, ORGLA12G0088000, ORGLA05G0007100, ORGLA04G0152900, EPlOGLG00000031793, ORGLA10G0164600, ORGLA07G0216400, EPlOGLG00000000725, ORGLA12G0002900, EPlOGLG00000001634, ORGLA12G0138300, EPlOGLG00000004477, ORGLA06G0020000, ORGLA07G0265800,
ORGLA02G0244400, ORGLA11G0008600, EPlOGLG00000020432, ORGLA11G0113400, EPlOGLG00000003767, ORGLA01G0283800, ORGLA01G0386200, ORGLA12G0018400, EPlOGLG00000001973, ORGLA11G0152000, EPlOGLG00000034402, ORGLA05G0214500, ORGLA03G0104300, EPlOGLG00000032173, ORGLA03G0409800, ORGLA01G0235700, ORGLA04G0238100, ORGLA04G0194400, ORGLA06G0064500, ORGLA01G0392800, ORGLA12G0011900, ORGLA06G0186100, ORGLA03G0037800, ORGLA04G0034000, ORGLA01G0073800,
EPlOGLG00000008480, ORGLA02G0278100, ORGLA08G0116800, ORGLA05G0119300, ORGLA01G0054200, ORGLA04G0069700, EPlOGLG00000026319, ORGLA07G0027600, ORGLA05G0056300, ORGLA01G0211000, ORGLA01G0152000, ORGLA02G0149700, ORGLA02G0052000, ORGLA09G0101400, EPlOGLG00000008903, ORGLA02G0175100, ORGLA01G0261100, EPlOGLG00000018717, ORGLA04G0076300, EPlOGLG00000026909, ORGLA07G0011400, ORGLA06G0209000, ORGLA03G0370900, ORGLA03G0332100, ORGLA03G0285800,
EPlOGLG00000033877, ORGLA01G0190500, ORGLA04G0110400, EPlOGLG00000004905, ORGLA02G0083400, ORGLA06G0176100, ORGLA05G0068600, ORGLA06G0277300, ORGLA12G0197100, ORGLA01G0161000, ORGLA02G0231800, ORGLA11G0018200, EPlOGLG00000002393, EPlOGLG00000019254, EPlOGLG00000029418, EPlOGLG00000018051, ORGLA07G0168500, EPlOGLG00000030411, EPlOGLG00000015585, ORGLA06G0143000, ORGLA10G0067100, ORGLA02G0269200, EPlOGLG00000023087, EPlOGLG00000016461, EPlOGLG00000019264,
ORGLA05G0052600, ORGLA02G0037500, EPlOGLG00000000847, ORGLA05G0115400, EPlOGLG00000031452, ORGLA02G0259300, EPlOGLG00000001894, ORGLA01G0270100, EPlOGLG00000011245, ORGLA11G0107400, EPlOGLG00000020230, ORGLA04G0104400, ORGLA02G0157700, ORGLA08G0127300, ORGLA08G0017900, ORGLA05G0150500, EPlOGLG00000032309, ORGLA11G0100100, ORGLA11G0010200, ORGLA09G0012700, ORGLA01G0185800, ORGLA05G0184600, ORGLA04G0094800, EPlOGLG00000005159, ORGLA05G0108200,
ORGLA07G0250300, ORGLA02G0033700, ORGLA05G0059400, ORGLA04G0147500, ORGLA01G0111000, ORGLA06G0015500, ORGLA11G0086400, ORGLA03G0099700, ORGLA03G0371200, EPlOGLG00000027166, ORGLA04G0179900, ORGLA08G0089500, ORGLA08G0006100, ORGLA11G0066800, ORGLA06G0042200, ORGLA03G0175600, ORGLA06G0062000, EPlOGLG00000009281, ORGLA07G0015500, ORGLA11G0100800, ORGLA01G0184600, EPlOGLG00000027043, ORGLA08G0192900, EPlOGLG00000033578, ORGLA04G0099700,
EPlOGLG00000033908, ORGLA03G0015200, ORGLA02G0181200, EPlOGLG00000018274, ORGLA08G0183800, ORGLA09G0023700, ORGLA09G0074800, EPlOGLG00000027094, ORGLA12G0041700, ORGLA07G0192800, ORGLA05G0096600, ORGLA04G0078900, ORGLA04G0184300, ORGLA10G0133700, ORGLA11G0189200, ORGLA06G0199900, ORGLA01G0371900, EPlOGLG00000026814, ORGLA03G0033500, ORGLA03G0031800, EPlOGLG00000018377, ORGLA06G0082900, ORGLA12G0066900, ORGLA02G0283300, EPlOGLG00000026308,
ORGLA02G0213700, ORGLA04G0101000, ORGLA03G0372700, ORGLA07G0155600, ORGLA08G0034100, ORGLA07G0109800, ORGLA01G0023300, ORGLA08G0142500, EPlOGLG00000029427, ORGLA08G0160400, ORGLA08G0015100, ORGLA03G0061400, ORGLA12G0076000, ORGLA06G0013000, ORGLA02G0294300, ORGLA09G0069600, EPlOGLG00000031770, EPlOGLG00000019684, EPlOGLG00000016684, ORGLA06G0237700, ORGLA03G0031000, ORGLA10G0005400, ORGLA08G0168100, ORGLA12G0121100, ORGLA02G0028300,
ORGLA06G0219000, ORGLA03G0345000, ORGLA12G0103800, ORGLA05G0039000, EPlOGLG00000036753, ORGLA05G0114700, EPlOGLG00000034450, EPlOGLG00000028652, ORGLA01G0250200, ORGLA05G0245000, EPlOGLG00000031685, ORGLA03G0210000, ORGLA01G0231700, ORGLA03G0163400, ORGLA03G0391500, ORGLA12G0087800, EPlOGLG00000012900, ORGLA05G0121500, ORGLA09G0155600, ORGLA03G0043500, ORGLA07G0100900, ORGLA03G0053900, EPlOGLG00000020216, ORGLA12G0142700, EPlOGLG00000003115,
EPlOGLG00000001954, ORGLA05G0006400, ORGLA04G0271400, ORGLA04G0039900, ORGLA12G0168800, ORGLA08G0134700, ORGLA03G0100200, EPlOGLG00000001920, ORGLA06G0080100, EPlOGLG00000020113, ORGLA07G0041400, ORGLA05G0129400, ORGLA03G0004600, EPlOGLG00000004516, ORGLA07G0266600, ORGLA08G0168500, ORGLA09G0107200, ORGLA01G0293000, EPlOGLG00000038587, ORGLA09G0008300, ORGLA10G0081500, ORGLA01G0328000, EPlOGLG00000014605, ORGLA03G0413300, EPlOGLG00000027705,
EPlOGLG00000024349, ORGLA04G0070300, ORGLA03G0356900, ORGLA05G0239400, ORGLA04G0219400, ORGLA01G0377200, EPlOGLG00000002483, ORGLA07G0257200, ORGLA07G0103000, ORGLA08G0109600, EPlOGLG00000004011, ORGLA12G0179800, EPlOGLG00000023869, ORGLA03G0329100, ORGLA01G0296400, EPlOGLG00000019390, ORGLA02G0192500, ORGLA10G0001200, ORGLA09G0030200, ORGLA03G0027800, ORGLA10G0041300, ORGLA08G0004600, ORGLA10G0101800, ORGLA04G0077300, ORGLA01G0034300,
ORGLA06G0254900, EPlOGLG00000002558, ORGLA12G0155300, EPlOGLG00000032622, ORGLA02G0282500, ORGLA03G0307100, EPlOGLG00000013066, ORGLA04G0264800, ORGLA06G0286800, ORGLA07G0243900, EPlOGLG00000038158, ORGLA03G0375400, ORGLA04G0056600, ORGLA11G0116200, ORGLA08G0183100, ORGLA01G0344700, ORGLA04G0059500, ORGLA01G0171100, ORGLA04G0255700, ORGLA04G0218100, EPlOGLG00000038659, ORGLA05G0156700, ORGLA12G0178400, ORGLA04G0207300, ORGLA03G0215000,
EPlOGLG00000023779, ORGLA07G0211000, ORGLA05G0206500, ORGLA07G0114300, ORGLA07G0054600, ORGLA04G0187200, ORGLA03G0319000, EPlOGLG00000027360, ORGLA11G0108900, ORGLA08G0165600, EPlOGLG00000019372, ORGLA03G0189300, EPlOGLG00000010772, ORGLA03G0350200, ORGLA01G0303300, ORGLA01G0220500, ORGLA12G0019100, ORGLA07G0196700, EPlOGLG00000026200, ORGLA06G0120200, EPlOGLG00000004097, EPlOGLG00000039880, ORGLA01G0355900, ORGLA01G0114300, ORGLA01G0116700,
ORGLA06G0041000, ORGLA01G0345800, EPlOGLG00000029419, ORGLA01G0030200, ORGLA01G0172600, ORGLA03G0173600, EPlOGLG00000004541, EPlOGLG00000026742, ORGLA08G0217500, ORGLA11G0144400, ORGLA10G0165400, EPlOGLG00000002385, ORGLA06G0200900, ORGLA02G0266300, ORGLA06G0167400, EPlOGLG00000028694, ORGLA12G0060400, ORGLA03G0293300, ORGLA08G0187100, ORGLA02G0226400, EPlOGLG00000001702, ORGLA03G0391400, EPlOGLG00000014745, ORGLA01G0292500, ORGLA01G0168500,
ORGLA04G0126300, ORGLA02G0036300, EPlOGLG00000018911, ORGLA02G0004100, EPlOGLG00000022502, ORGLA02G0004800, ORGLA06G0076800, EPlOGLG00000010051, ORGLA06G0128300, ORGLA04G0041500, ORGLA04G0265400, ORGLA04G0106400, ORGLA01G0051500, EPlOGLG00000007679, ORGLA01G0081900, ORGLA01G0211800, ORGLA05G0209600, ORGLA05G0015100, ORGLA01G0156600, EPlOGLG00000026194, ORGLA02G0018700, ORGLA04G0040000, ORGLA12G0020000, ORGLA04G0206000, ORGLA06G0028400,
EPlOGLG00000001803, ORGLA02G0160300, EPlOGLG00000034328, ORGLA07G0246200, ORGLA09G0099500, ORGLA05G0221900, EPlOGLG00000033479, ORGLA06G0084700, ORGLA02G0020200, ORGLA03G0065100, ORGLA08G0230100, ORGLA02G0042800, ORGLA04G0185800, ORGLA06G0178500, ORGLA01G0115600, ORGLA03G0297100, ORGLA05G0053400, ORGLA04G0039600, ORGLA02G0243300, ORGLA12G0072000, ORGLA08G0195800, EPlOGLG00000029982, EPlOGLG00000006981, EPlOGLG00000022740, ORGLA04G0079400,
ORGLA08G0046600, EPlOGLG00000040153, ORGLA10G0022900, ORGLA09G0134400, ORGLA02G0121300, EPlOGLG00000021339, EPlOGLG00000020094, ORGLA06G0103900, EPlOGLG00000035484, ORGLA01G0098900, ORGLA10G0024100, EPlOGLG00000024290, ORGLA01G0046100, EPlOGLG00000026340, ORGLA07G0002200, ORGLA01G0316500, EPlOGLG00000012874, EPlOGLG00000019068, EPlOGLG00000036396, ORGLA08G0021200, ORGLA02G0095500, ORGLA07G0166700, EPlOGLG00000028644, ORGLA11G0156800, ORGLA05G0094800,
EPlOGLG00000024007, ORGLA03G0281800, ORGLA11G0061000, ORGLA12G0038600, ORGLA06G0087500, EPlOGLG00000039788, ORGLA01G0083800, ORGLA05G0153600, ORGLA11G0055900, ORGLA02G0024000, EPlOGLG00000010373, EPlOGLG00000007841, ORGLA03G0309500, EPlOGLG00000041139, ORGLA03G0286000, ORGLA06G0003900, ORGLA02G0029300, ORGLA03G0049300, ORGLA03G0365800, ORGLA02G0188000, ORGLA12G0116800, ORGLA11G0214900, ORGLA11G0096700, EPlOGLG00000034310, ORGLA01G0389400,
EPlOGLG00000034859, ORGLA11G0052400, ORGLA08G0170400, ORGLA02G0145300, ORGLA03G0077400, ORGLA08G0137300, EPlOGLG00000008506, ORGLA05G0172900, ORGLA02G0054300, ORGLA03G0017500, EPlOGLG00000026057, EPlOGLG00000005464, ORGLA05G0086400, EPlOGLG00000012057, ORGLA06G0197000, ORGLA11G0043100, EPlOGLG00000012533, ORGLA06G0081800, ORGLA03G0003600, ORGLA01G0320600, ORGLA11G0014400, ORGLA01G0127500, ORGLA01G0291500, ORGLA03G0010800, ORGLA08G0156600,
EPlOGLG00000030152, EPlOGLG00000033821, EPlOGLG00000004331, ORGLA03G0231000, EPlOGLG00000030051, EPlOGLG00000004914, EPlOGLG00000039760, ORGLA07G0059700, EPlOGLG00000012793, ORGLA02G0021400, ORGLA02G0163500, ORGLA04G0266600, ORGLA04G0270300, EPlOGLG00000020655, ORGLA07G0147400, ORGLA01G0182300, ORGLA04G0189100, ORGLA04G0014400, EPlOGLG00000034208, ORGLA04G0007600, ORGLA10G0103600, ORGLA03G0116300, EPlOGLG00000030249, ORGLA01G0402800, EPlOGLG00000039833,
ORGLA02G0262900, EPlOGLG00000001716, EPlOGLG00000031610, ORGLA03G0110000, ORGLA12G0037200, ORGLA12G0062500, ORGLA03G0181400, ORGLA01G0373600, ORGLA01G0080800, ORGLA10G0070800, ORGLA03G0014100, ORGLA05G0162600, ORGLA06G0044100, EPlOGLG00000022753, ORGLA02G0244000, ORGLA08G0068500, ORGLA05G0180400, EPlOGLG00000029740, EPlOGLG00000009339, ORGLA01G0131400, ORGLA12G0120100, ORGLA06G0077500, EPlOGLG00000019791, ORGLA01G0409500, ORGLA01G0159500,
ORGLA05G0018600, ORGLA05G0179900, EPlOGLG00000028228, EPlOGLG00000020375, EPlOGLG00000036978, ORGLA01G0255100, EPlOGLG00000025936, ORGLA03G0401200, EPlOGLG00000001104, EPlOGLG00000016413, ORGLA01G0300200, ORGLA11G0063800, EPlOGLG00000016605, ORGLA02G0280600, ORGLA09G0136900, ORGLA04G0085700, ORGLA01G0131600, ORGLA03G0297000, ORGLA02G0206300, ORGLA12G0131300, ORGLA09G0170800, ORGLA01G0009900, ORGLA04G0185500, ORGLA12G0205500, EPlOGLG00000004770,
ORGLA10G0091800, EPlOGLG00000018834, ORGLA02G0250400, EPlOGLG00000038452, ORGLA01G0067300, EPlOGLG00000029517, ORGLA04G0091300, ORGLA02G0104100, ORGLA04G0277700, EPlOGLG00000013149, EPlOGLG00000004292, ORGLA08G0131100, ORGLA08G0167500, ORGLA07G0017100, ORGLA08G0124400, ORGLA03G0218600, ORGLA07G0165500, ORGLA01G0401200, ORGLA09G0038200, ORGLA06G0007900, ORGLA08G0057900, ORGLA04G0072300, ORGLA12G0029600, ORGLA03G0313100, ORGLA09G0129300,
ORGLA02G0137100, ORGLA02G0185300, ORGLA10G0088700, ORGLA12G0124500, EPlOGLG00000022934, ORGLA01G0089000, ORGLA11G0006400, ORGLA02G0190300, EPlOGLG00000016939, ORGLA01G0367900, ORGLA04G0049800, ORGLA07G0076500, ORGLA02G0060400, ORGLA02G0005300, ORGLA05G0019500, ORGLA02G0246400, EPlOGLG00000002510, ORGLA02G0009900, ORGLA08G0183400, EPlOGLG00000002303, ORGLA12G0067600, ORGLA01G0044300, ORGLA01G0385900, ORGLA10G0133300, ORGLA03G0295100,
EPlOGLG00000020413, ORGLA02G0307100, ORGLA09G0159900, ORGLA06G0079000, ORGLA07G0264500, EPlOGLG00000020081, ORGLA04G0005900, EPlOGLG00000038542, ORGLA01G0378200, ORGLA01G0343900, ORGLA03G0382800, ORGLA12G0040700, EPlOGLG00000038207, ORGLA01G0110000, ORGLA07G0121500, EPlOGLG00000024200, ORGLA07G0025900, EPlOGLG00000025929, EPlOGLG00000038241, ORGLA05G0131100, ORGLA10G0033300, ORGLA02G0164000, ORGLA12G0127100, ORGLA07G0055900, ORGLA02G0244600,
ORGLA04G0006600, ORGLA12G0184800, EPlOGLG00000033588, ORGLA06G0156200, ORGLA03G0347700, ORGLA07G0098000, ORGLA02G0308900, ORGLA01G0326300, ORGLA03G0289900, ORGLA07G0243800, ORGLA04G0156700, EPlOGLG00000008396, ORGLA04G0176800, ORGLA07G0268700, EPlOGLG00000013354, EPlOGLG00000023527, ORGLA05G0243300, EPlOGLG00000006863, ORGLA02G0167500, ORGLA10G0038400, EPlOGLG00000001217, ORGLA03G0345100, EPlOGLG00000016074, ORGLA07G0059800, ORGLA10G0069300,
ORGLA03G0281300, ORGLA02G0014800, ORGLA05G0016600, EPlOGLG00000034471, EPlOGLG00000029298, ORGLA01G0100500, EPlOGLG00000001846, ORGLA03G0377800, ORGLA04G0198800, ORGLA06G0085400, ORGLA01G0017500, ORGLA09G0041200, ORGLA09G0067500, EPlOGLG00000009151, ORGLA02G0080300, ORGLA06G0298600, ORGLA06G0037700, ORGLA05G0037000, EPlOGLG00000014000, EPlOGLG00000011895, ORGLA05G0038100, ORGLA11G0219900, ORGLA02G0298900, ORGLA04G0120300, ORGLA04G0193800,
ORGLA08G0018500, EPlOGLG00000031474, ORGLA11G0223500, EPlOGLG00000030441, ORGLA09G0062500, ORGLA01G0049400, EPlOGLG00000022554, ORGLA08G0095200, ORGLA10G0137600, EPlOGLG00000016737, ORGLA04G0254400, ORGLA03G0134900, ORGLA05G0153700, EPlOGLG00000036468, ORGLA05G0050600, ORGLA01G0043700, ORGLA09G0143200, ORGLA05G0111400, EPlOGLG00000036717, ORGLA05G0236000, ORGLA09G0096300, ORGLA04G0129700, ORGLA12G0043300, ORGLA02G0137400, ORGLA02G0324200,
ORGLA06G0210000, ORGLA06G0131400, ORGLA09G0012600, ORGLA07G0116100, ORGLA10G0003800, ORGLA11G0148000, ORGLA02G0126600, ORGLA02G0356800, ORGLA08G0191000, ORGLA01G0084500, ORGLA08G0073100, ORGLA04G0130600, ORGLA12G0037900, EPlOGLG00000010760, ORGLA08G0008000, ORGLA06G0134800, ORGLA07G0132900, ORGLA11G0189300, ORGLA02G0009600, EPlOGLG00000019426, ORGLA01G0336000, ORGLA01G0149800, ORGLA07G0128100, ORGLA04G0181100, ORGLA06G0282100,
ORGLA10G0093600, ORGLA02G0247500, ORGLA09G0131200, ORGLA01G0250400, ORGLA04G0253600, ORGLA11G0074100, EPlOGLG00000008084, ORGLA04G0238900, ORGLA10G0066800, ORGLA04G0059700, ORGLA01G0054500, ORGLA04G0238700, ORGLA03G0274500, ORGLA04G0059800, ORGLA07G0268600, ORGLA03G0257200, ORGLA07G0093400, ORGLA11G0042600, ORGLA07G0031300, ORGLA01G0186800, ORGLA07G0211800, ORGLA03G0091700, ORGLA05G0091400, ORGLA07G0007600, ORGLA11G0013600,
EPlOGLG00000010824, ORGLA09G0176300, EPlOGLG00000019071, ORGLA02G0266700, ORGLA03G0049100, ORGLA01G0255500, EPlOGLG00000000789, EPlOGLG00000017801, EPlOGLG00000022749, ORGLA10G0109400, EPlOGLG00000029836, ORGLA01G0378300, ORGLA01G0194300, ORGLA01G0294800, ORGLA01G0067000, ORGLA06G0174100, ORGLA01G0130800, ORGLA07G0136100, ORGLA01G0180000, ORGLA10G0063800, ORGLA03G0265500, ORGLA03G0341600, ORGLA01G0217400, EPlOGLG00000001906, ORGLA06G0091600,
ORGLA06G0019200, ORGLA08G0169400, ORGLA06G0087300, ORGLA03G0413000, ORGLA12G0048900, EPlOGLG00000005141, ORGLA03G0326600, ORGLA02G0313900, EPlOGLG00000008487, ORGLA05G0106500, EPlOGLG00000033473, ORGLA01G0125600, ORGLA02G0285600, ORGLA01G0106300, ORGLA02G0193600, ORGLA02G0329600, ORGLA02G0176000, ORGLA03G0315800, ORGLA12G0127300, ORGLA07G0232600, ORGLA02G0148000, ORGLA03G0172500, ORGLA06G0053900, EPlOGLG00000024421, ORGLA04G0133000,
ORGLA03G0158600, EPlOGLG00000027184, EPlOGLG00000013450, ORGLA04G0147700, ORGLA11G0181000, ORGLA08G0182400, ORGLA11G0051900, ORGLA11G0160400, ORGLA03G0111100, ORGLA09G0126600, ORGLA10G0006700, ORGLA03G0212500, ORGLA01G0331900, ORGLA10G0021500, ORGLA01G0062600, ORGLA08G0216800, ORGLA05G0183700, EPlOGLG00000001993, ORGLA12G0072800, ORGLA05G0098300, ORGLA06G0201500, ORGLA08G0050300, ORGLA11G0054900, ORGLA03G0035300, EPlOGLG00000009398,
EPlOGLG00000013755, EPlOGLG00000025159, ORGLA07G0066900, ORGLA05G0198600, ORGLA09G0121000, ORGLA08G0202900, ORGLA09G0155700, ORGLA05G0136300, ORGLA11G0011700, ORGLA02G0307700, ORGLA07G0051500, EPlOGLG00000009103, ORGLA09G0105700, EPlOGLG00000006581, EPlOGLG00000016250, ORGLA06G0121500, ORGLA12G0148000, ORGLA03G0259000, ORGLA08G0234200, EPlOGLG00000017154, ORGLA02G0312200, ORGLA12G0017700, ORGLA08G0110200, ORGLA05G0126300, ORGLA12G0082900,
ORGLA10G0080400, ORGLA04G0253800, EPlOGLG00000034592, EPlOGLG00000037261, ORGLA11G0121700, ORGLA07G0195600, ORGLA01G0270400, ORGLA04G0177000, ORGLA03G0359700, ORGLA08G0124900, ORGLA08G0146900, ORGLA05G0045000, ORGLA11G0162800, ORGLA07G0149700, EPlOGLG00000015927, ORGLA06G0117100, ORGLA10G0149200, ORGLA06G0047500, EPlOGLG00000004582, ORGLA03G0163100, EPlOGLG00000008479, ORGLA06G0226600, ORGLA02G0289600, ORGLA04G0126400, ORGLA12G0040200,
EPlOGLG00000015789, ORGLA09G0156200, ORGLA07G0186200, ORGLA02G0226300, ORGLA12G0018300, ORGLA01G0293900, ORGLA02G0053900, EPlOGLG00000024406, ORGLA03G0120300, ORGLA11G0182700, EPlOGLG00000026500, ORGLA08G0003900, ORGLA03G0297400, ORGLA05G0237400, ORGLA04G0074900, ORGLA06G0109500, ORGLA01G0065300, ORGLA01G0142300, ORGLA08G0090800, ORGLA12G0133100, EPlOGLG00000033741, EPlOGLG00000032324, ORGLA03G0006000, ORGLA05G0203500, ORGLA07G0003500,
ORGLA01G0407400, EPlOGLG00000001934, ORGLA03G0074200, ORGLA05G0223000, EPlOGLG00000033052, EPlOGLG00000040855, ORGLA03G0382200, ORGLA10G0091100, ORGLA08G0163700, EPlOGLG00000032966, ORGLA08G0112000, ORGLA02G0026000, EPlOGLG00000023438, ORGLA02G0265500, ORGLA03G0171500, EPlOGLG00000017168, EPlOGLG00000024616, EPlOGLG00000000185, ORGLA03G0211900, ORGLA07G0177400, ORGLA07G0230300, ORGLA10G0111100, ORGLA12G0198000, ORGLA04G0153900, ORGLA03G0343900,
ORGLA07G0102000, ORGLA12G0126400, EPlOGLG00000019178, ORGLA11G0054400, ORGLA12G0052900, ORGLA05G0140100, ORGLA05G0230200, ORGLA08G0011400, ORGLA01G0079200, ORGLA07G0081400, ORGLA12G0170300, ORGLA02G0055400, EPlOGLG00000023658, EPlOGLG00000025948, ORGLA07G0176700, ORGLA07G0023300, ORGLA03G0346800, ORGLA03G0176000, ORGLA01G0159700, EPlOGLG00000024140, ORGLA04G0093100, ORGLA02G0329800, EPlOGLG00000027150, EPlOGLG00000033586, EPlOGLG00000011508,
ORGLA07G0118500, EPlOGLG00000032607, ORGLA08G0141500, ORGLA09G0129500, ORGLA03G0091900, ORGLA08G0185500, ORGLA01G0215900, ORGLA11G0099800, ORGLA08G0236700, ORGLA05G0159700, ORGLA09G0095600, ORGLA09G0045500, EPlOGLG00000001620, ORGLA05G0092400, ORGLA06G0095000, ORGLA07G0028400, EPlOGLG00000026373, ORGLA07G0213400, ORGLA09G0133300, EPlOGLG00000002728, ORGLA05G0068800, EPlOGLG00000005102, ORGLA05G0152000, ORGLA03G0055900, EPlOGLG00000040611,
ORGLA06G0092800, ORGLA12G0180700, ORGLA05G0242900, ORGLA04G0043000, EPlOGLG00000038561, ORGLA03G0300200, ORGLA05G0078700, ORGLA07G0132400, ORGLA12G0108800, ORGLA03G0413400, ORGLA11G0109500, ORGLA01G0335600, ORGLA03G0408000, ORGLA08G0053100, EPlOGLG00000022016, EPlOGLG00000029771, ORGLA09G0014400, ORGLA08G0034700, ORGLA03G0267600, ORGLA01G0262600, ORGLA08G0148400, ORGLA08G0048800, ORGLA12G0151700, EPlOGLG00000035862, ORGLA08G0007200,
EPlOGLG00000031742, ORGLA01G0059500, ORGLA07G0030700, ORGLA06G0022400, ORGLA07G0101200, ORGLA03G0035700, ORGLA05G0134500, ORGLA05G0228800, ORGLA01G0339800, ORGLA07G0043600, ORGLA06G0105100, ORGLA10G0146800, EPlOGLG00000033707, ORGLA09G0028800, ORGLA11G0019100, ORGLA07G0029800, EPlOGLG00000020500, EPlOGLG00000013695, ORGLA08G0164900, ORGLA12G0031200, ORGLA11G0176200, ORGLA07G0179500, EPlOGLG00000017229, ORGLA11G0170100, ORGLA06G0167600,
ORGLA05G0088600, ORGLA05G0241000, EPlOGLG00000020543, ORGLA09G0173000, ORGLA02G0153500, ORGLA06G0154600, EPlOGLG00000003140, EPlOGLG00000023971, ORGLA02G0026900, ORGLA01G0259300, ORGLA12G0120300, ORGLA11G0110000, ORGLA04G0268700, EPlOGLG00000006582, ORGLA02G0245200, ORGLA09G0081800, ORGLA11G0153400, ORGLA03G0325600, ORGLA04G0114100, ORGLA05G0206600, ORGLA06G0222800, ORGLA08G0199700, ORGLA08G0179700, ORGLA01G0344200, ORGLA03G0065800,
ORGLA03G0316800, ORGLA09G0078500, ORGLA12G0146000, ORGLA06G0152200, ORGLA04G0272200, ORGLA06G0062300, ORGLA01G0068300, ORGLA09G0003800, ORGLA08G0025900, EPlOGLG00000030062, EPlOGLG00000039936, ORGLA02G0277400, ORGLA06G0161800, ORGLA08G0144100, ORGLA07G0155700, ORGLA07G0050900, EPlOGLG00000020208, EPlOGLG00000020087, ORGLA02G0030700, ORGLA08G0125800, ORGLA01G0079500, ORGLA06G0069100, ORGLA09G0034700, ORGLA06G0176900, ORGLA09G0077600,
EPlOGLG00000018617, ORGLA04G0273300, ORGLA03G0196100, ORGLA08G0131400, EPlOGLG00000019939, ORGLA07G0009200, ORGLA03G0169900, ORGLA01G0144900, ORGLA02G0169400, ORGLA12G0133400, ORGLA02G0343100, ORGLA11G0179700, ORGLA08G0020000, ORGLA10G0058900, EPlOGLG00000025604, ORGLA02G0293100, EPlOGLG00000033366, EPlOGLG00000018151, ORGLA10G0147200, ORGLA07G0070000, EPlOGLG00000035651, ORGLA03G0021400, ORGLA02G0350900, ORGLA01G0171500, ORGLA10G0040100,
ORGLA06G0056100, ORGLA01G0328200, ORGLA04G0196000, EPlOGLG00000040952, ORGLA09G0156400, EPlOGLG00000019518, ORGLA07G0160300, ORGLA03G0012400, ORGLA02G0316200, ORGLA01G0302100, ORGLA12G0133600, ORGLA06G0074300, EPlOGLG00000024607, ORGLA03G0347600, EPlOGLG00000037538, ORGLA08G0150600, ORGLA01G0335900, ORGLA01G0026900, ORGLA04G0205700, ORGLA04G0159600, EPlOGLG00000027935, EPlOGLG00000032598, ORGLA12G0060300, ORGLA06G0183200, ORGLA09G0163500,
ORGLA10G0078500, ORGLA05G0171200, ORGLA01G0352000, EPlOGLG00000020996, ORGLA02G0249300, ORGLA03G0331100, ORGLA10G0021200, EPlOGLG00000025887, ORGLA04G0017000, ORGLA10G0073800, ORGLA10G0020900, ORGLA01G0388700, ORGLA04G0069300, ORGLA03G0133600, ORGLA08G0237100, EPlOGLG00000021100, ORGLA08G0042900, ORGLA08G0032900, ORGLA03G0076000, ORGLA01G0126700, ORGLA01G0289000, ORGLA01G0210800, ORGLA04G0251200, ORGLA03G0110700, ORGLA10G0000500,
ORGLA08G0016600, ORGLA08G0016300, ORGLA03G0393700, ORGLA02G0056500, EPlOGLG00000034687, ORGLA06G0110100, ORGLA03G0246700, EPlOGLG00000013234, EPlOGLG00000017537, EPlOGLG00000034269, ORGLA05G0172800, ORGLA02G0094600, ORGLA07G0196200, ORGLA03G0107700, ORGLA05G0196700, ORGLA02G0297600, EPlOGLG00000024571, ORGLA02G0171700, EPlOGLG00000023067, ORGLA05G0203900, ORGLA01G0054100, ORGLA12G0118200, ORGLA01G0302600, EPlOGLG00000002907, ORGLA09G0057600
